Bifidobacterium dentium MB0385

Carbohydrate-active enzymes of this genome, by CAZy family (locus or protein name [GenBank protein]).
Taxonomy ID: 1689
Lineage: cellular organisms; Bacteria; Bacillati; Actinomycetota; Actinomycetes; Bifidobacteriales; Bifidobacteriaceae; Bifidobacterium
Glycoside Hydrolases (GH) in 83 proteins; GlycosylTransferases (GT) in 39 proteins; Carbohydrate Esterases (CE) in 4 proteins; Carbohydrate-Binding Modules (CBM) in 14 proteins

GH1
  AB4917_04380 [XTQ29749.1]
  AB4917_00525 [XTQ29055.1]
GH2
  AB4917_07940 [XTQ28355.1]
  AB4917_01005 [XTQ29141.1]
  AB4917_00545 [XTQ29059.1]
  AB4917_10915 [XTQ28904.1]
  AB4917_10400 [XTQ28810.1]
  AB4917_10375 [XTQ28805.1]
GH3
  AB4917_00995 [XTQ29139.1]
  AB4917_10545 [XTQ28838.1]
  AB4917_08080 [XTQ30080.1]
  AB4917_08015 [XTQ28369.1]
  AB4917_02435 [XTQ29398.1]
  AB4917_11145 [XTQ28945.1]
  AB4917_00935 [XTQ29130.1]
  AB4917_11170 [XTQ28947.1]
  AB4917_10925 [XTQ28906.1]
  AB4917_11140 [XTQ28944.1]
GH5
  AB4917_08105 [XTQ28386.1]
  AB4917_08110 [XTQ28387.1]
  AB4917_10530 (fragment) [XTQ28835.1]
GH5+CBM46
  AB4917_10535 [XTQ28836.1]
GH13
  AB4917_01700 [XTQ29264.1]
  AB4917_10885 [XTQ28898.1]
  AB4917_10790 [XTQ28880.1]
  AB4917_02845 [XTQ29468.1]
  AB4917_00460 (GtfA) [XTQ29042.1]
  AB4917_10975 [XTQ28912.1]
  AB4917_10855 [XTQ28892.1]
  AB4917_00470 [XTQ29044.1]
  AB4917_09765 [XTQ28697.1]
GH13+CBM41+CBM41+CBM48+GH13
  AB4917_04755 (PulA) [XTQ29819.1]
GH23
  AB4917_06530 [XTQ28103.1]
GH25+CBM13+CBM13+CBM13
  AB4917_10190 [XTQ28774.1]
GH26
  AB4917_10465 [XTQ28822.1]
GH26+CBM23+CBM23
  AB4917_06780 [XTQ28145.1]
GH27
  AB4917_10310 (fragment) [XTQ30099.1]
GH29
  AB4917_10550 [XTQ28839.1]
GH30
  AB4917_08115 [XTQ28388.1]
GH31
  AB4917_10540 (YicI) [XTQ28837.1]
  AB4917_04870 [XTQ29837.1]
  AB4917_10580 (YicI) [XTQ28845.1]
GH32
  AB4917_10840 [XTQ28889.1]
  AB4917_07720 [XTQ28315.1]
  AB4917_10650 [XTQ28858.1]
GH33
  AB4917_09520 [XTQ28650.1]
GH36
  AB4917_00575 [XTQ29065.1]
  AB4917_10325 [XTQ28796.1]
  AB4917_01030 [XTQ29146.1]
  AB4917_02330 [XTQ29377.1]
  AB4917_11005 [XTQ28918.1]
GH39+CBM35+CBM35
  AB4917_02325 [XTQ29376.1]
GH42
  AB4917_08130 [XTQ28391.1]
  AB4917_02985 [XTQ29495.1]
  AB4917_09000 [XTQ28551.1]
  AB4917_10520 [XTQ28833.1]
GH43
  AB4917_10350 [XTQ28800.1]
  AB4917_01075 [XTQ29154.1]
  AB4917_01110 [XTQ29161.1]
  AB4917_10345 (fragment) [XTQ28799.1]
  AB4917_10320 [XTQ28795.1]
  AB4917_01080 [XTQ29155.1]
  AB4917_00560 [XTQ29062.1]
  AB4917_01090 [XTQ29157.1]
  AB4917_02700 [XTQ29444.1]
GH43+CBM91
  AB4917_02725 [XTQ29448.1]
  AB4917_08100 [XTQ28385.1]
  AB4917_10525 [XTQ28834.1]
GH51
  AB4917_10305 [XTQ28793.1]
GH77
  AB4917_10860 (MalQ) [XTQ28893.1]
  AB4917_01990 (MalQ) [XTQ29312.1]
GH78
  AB4917_00705 [XTQ29088.1]
GH94
  AB4917_10470 [XTQ28823.1]
GH125
  AB4917_07110 [XTQ28203.1]
GH127
  AB4917_10335 [XTQ30100.1]
  AB4917_00350 [XTQ29022.1]
GH172
  AB4917_10805 [XTQ28882.1]
  AB4917_10605 [XTQ28850.1]
  AB4917_10655 [XTQ28859.1]
GT2
  AB4917_10075 [XTQ28754.1]
  AB4917_10070 [XTQ28753.1]
  AB4917_08820 [XTQ28517.1]
  AB4917_08730 [XTQ28500.1]
  AB4917_10080 [XTQ28755.1]
  AB4917_08650 [XTQ28485.1]
  AB4917_10185 [XTQ28773.1]
  AB4917_10165 [XTQ28769.1]
  AB4917_02605 [XTQ29426.1]
  AB4917_08700 [XTQ28495.1]
  AB4917_08660 [XTQ28487.1]
  AB4917_10125 (fragment) [XTQ28764.1]
  AB4917_00830 [XTQ29110.1]
  AB4917_08545 [XTQ28465.1]
  AB4917_02595 [XTQ29424.1]
GT2+GT111+GT8
  AB4917_10170 [XTQ28770.1]
GT2+GT2
  AB4917_10130 [XTQ28765.1]
GT4
  AB4917_10085 [XTQ28756.1]
  AB4917_08640 [XTQ28483.1]
  AB4917_08760 [XTQ28506.1]
  AB4917_08725 [XTQ28499.1]
  AB4917_05000 (GlgA) [XTQ29863.1]
  AB4917_08750 [XTQ28504.1]
  AB4917_05475 [XTQ29947.1]
  AB4917_03320 [XTQ29553.1]
  AB4917_08815 (Cps2T) (fragment) [XTQ28516.1]
GT28
  AB4917_07425 [XTQ28263.1]
GT35
  AB4917_00150 [XTQ28986.1]
GT39
  AB4917_10460 [XTQ30101.1]
GT51
  AB4917_01115 [XTQ29162.1]
  AB4917_08560 [XTQ28468.1]
GT119
  AB4917_00205 [XTQ28997.1]
  AB4917_07430 [XTQ28264.1]
GT122
  AB4917_08655 [XTQ28486.1]
GTnc
  AB4917_10120 [XTQ28763.1]
  AB4917_04075 [XTQ29691.1]
  AB4917_08705 [XTQ28496.1]
CE2
  AB4917_00520 [XTQ29054.1]
CE4
  AB4917_00370 [XTQ29024.1]
CE9
  AB4917_09525 [XTQ28651.1]
  AB4917_10245 (NagA) [XTQ28785.1]
CBM48+GH13
  AB4917_04580 (GlgX) [XTQ29788.1]
  AB4917_10770 [XTQ28877.1]
  AB4917_02005 (GlgX) [XTQ29315.1]
  AB4917_04110 (GlgB) [XTQ29698.1]
CBM50
  AB4917_07490 [XTQ28272.1]